Organism: Utricularia gibba
Source: MapMan bin assignment (PLAZA 5.0)

Genes assigned to this bin (2):
- unitig_32.g11583
- unitig_899.g14913

MapMan bin: RNA processing > RNA modification > tRNA methylation > tRNA uridine-methyltransferase (TRM2)
Identifier: 16.5.7.7
Parent bin: RNA processing > RNA modification > tRNA methylation
